Tetrahydrofolate interconversion in Pelusios castaneus

Class: One-carbon metabolism. Proteins placed by automatic annotation (unreviewed entries).

Member: glycine hydroxymethyltransferase (EC 2.1.2.1). Genes: ENSPCEG00000004205.1 (A0A8C8RJU2), ENSPCEG00000012173.1 (A0A8C8S8G4)
  (6R)-5,10-methylene-5,6,7,8-tetrahydrofolate + glycine + H2O = (6S)-5,6,7,8-tetrahydrofolate + L-serine [RHEA:15481]
Member: methylenetetrahydrofolate reductase (NADPH) (EC 1.5.1.53); methylenetetrahydrofolate reductase [NAD(P)H] (EC 1.5.1.20). Genes: ENSPCEG00000014220.1 (A0A8C8S9F9)
  (6S)-5-methyl-5,6,7,8-tetrahydrofolate + NADP(+) = (6R)-5,10-methylene-5,6,7,8-tetrahydrofolate + NADPH + H(+) [RHEA:19817]
Member: formate--tetrahydrofolate ligase (EC 6.3.4.3). Genes: ENSPCEG00000015615.1 (A0A8C8SI99)
  (6S)-5,6,7,8-tetrahydrofolate + formate + ATP = (6R)-10-formyltetrahydrofolate + ADP + phosphate [RHEA:20221]
Member: methenyltetrahydrofolate cyclohydrolase (EC 3.5.4.9); formate--tetrahydrofolate ligase (EC 6.3.4.3). Genes: ENSPCEG00000001284.1 (A0A8C8R8M4)
  (6R)-5,10-methenyltetrahydrofolate + H2O = (6R)-10-formyltetrahydrofolate + H(+) [RHEA:23700]
  (6S)-5,6,7,8-tetrahydrofolate + formate + ATP = (6R)-10-formyltetrahydrofolate + ADP + phosphate [RHEA:20221]
